# Apoptosis - multiple species - Delphinapterus leucas (beluga whale)
KEGG pathway dle04215
Organism: Delphinapterus leucas (beluga whale) (Eukaryotes > Animals > Mammals > Artiodactyla)
Projected from a reference pathway through KEGG orthologs, so not all of it need apply to this organism.
Class: Cellular Processes > Cell growth and death

[Interactions and regulation (reference wiring, genes placed by orthology)]
* TNFRSF1A activates FADD.
* FADD activates CASP8.
* CASP8 activates CASP7.
* BID group (BID, BCL2L11, PMAIP1, BBC3) inhibits BCL2/BCL2L1.
* BCL2/BCL2L1 inhibits BAX and BAK1.
* DIABLO inhibits BIRC2 group (BIRC2, BIRC3, XIAP, BIRC5).
* BIRC2 group inhibits CASP9, CASP7 and CASP3.
* CASP9 activates CASP7 and CASP3.
* HTRA2 inhibits BIRC2 group.
* SEPTIN4 inhibits BIRC2 group.
* CYCS group (CYCS, 111172911 [CYC], 111174031 [CYC], 111174197 [CYC], 111174575 [CYC], 111175930 [CYC]) activates APAF1.
* APAF1 activates CASP9.
* MAPK10/MAPK9/MAPK8 indirectly activates APAF1.
* BIRC7 inhibits CASP7.
* NGFR activates FADD.
* BCL2L1 inhibits BAK1.

[Genes]
* APAF1 (111187821): apoptotic protease-activating factor 1 [K02084]
* BAX (111180640): apoptosis regulator BAX isoform X1 [K02159]
* BCL2 (111180199): apoptosis regulator Bcl-2 [K02161]
* CASP3 (111173401): caspase-3 isoform X1 [K02187; EC 3.4.22.56]
* FADD (111183629): FAS-associated death domain protein [K02373]
* BOK (111172015): Bcl-2-related ovarian killer protein [K02561]
* NGFR (111166426): tumor necrosis factor receptor superfamily member 16 [K02583]
* TNFRSF1A (111176656): tumor necrosis factor receptor superfamily member 1A [K03158]
* CASP7 (111172296): caspase-7 [K04397; EC 3.4.22.60]
* CASP8 (111171726): caspase-8 [K04398; EC 3.4.22.61]
* CASP9 (111187099): caspase-9 [K04399; EC 3.4.22.62]
* MAPK10 (111168108): mitogen-activated protein kinase 10 isoform X1 [K04440; EC 2.7.11.24]
* MAPK9 (111169265): mitogen-activated protein kinase 9 isoform X1 [K04440; EC 2.7.11.24]
* MAPK8 (111169895): mitogen-activated protein kinase 8 isoform X1 [K04440; EC 2.7.11.24]
* BCL2L1 (111184326): bcl-2-like protein 1 isoform X1 [K04570]
* XIAP (111168228): E3 ubiquitin-protein ligase XIAP [K04725; EC 2.3.2.27]
* BID (111176587): BH3-interacting domain death agonist isoform X1 [K04726]
* BECN1 (111166353): beclin-1 isoform X1 [K08334]
* BECN2 (111177424): beclin-2 [K08334]
* HTRA2 (111169079): serine protease HTRA2, mitochondrial [K08669; EC 3.4.21.108]
* BIRC5 (111182765): baculoviral IAP repeat-containing protein 5 [K08731]
* 111172911: cytochrome c [K08738]
* 111174031: cytochrome c [K08738]
* 111174197: cytochrome c [K08738]
* 111174575: cytochrome c [K08738]
* 111175930: cytochrome c [K08738]
* CYCS (111180543): cytochrome c [K08738]
* PMAIP1 (111180211): phorbol-12-myristate-13-acetate-induced protein 1 [K10131]
* BBC3 (111180693): bcl-2-binding component 3 [K10132]
* DIABLO (111186886): diablo homolog, mitochondrial isoform X1 [K10522]
* BIRC6 (111174900): LOW QUALITY PROTEIN: baculoviral IAP repeat-containing protein 6 [K10586; EC 2.3.2.23]
* BAK1 (111178690): bcl-2 homologous antagonist/killer isoform X1 [K14021]
* BIRC2 (111168369): baculoviral IAP repeat-containing protein 2 [K16060]
* BIRC3 (111168370): baculoviral IAP repeat-containing protein 3 isoform X1 [K16060]
* BIRC7 (111186670): baculoviral IAP repeat-containing protein 7 [K16061]
* BCL2L11 (111187462): bcl-2-like protein 11 isoform X1 [K16341]
* SEPTIN4 (111163631): septin-4 isoform X2 [K16943]
